One subsystem of AGORA2 Odoribacter laneus YIT 12061, a genome-scale metabolic model of Odoribacter laneus YIT 12061, version 2.01: 9 reactions and 13 genes.
Reactions are grouped by the subsystem they have in other AGORA2 strains.

reaction | equation | compartment | EC | gene rule | PMID
Acetoacetyl Coenzyme A:Acetate Coa-Transferase | Acetoacetate + ATP + CoA → Acetoacetyl-CoA + AMP + Diphosphate | cytoplasm | 6.2.1.16 | (g.27487.CDS.437 or g.27487.CDS.376 or g.27487.CDS.899 or g.27487.CDS.703 or g.27487.CDS.2848) and unknown gene | -
Methylmalonyl-CoA mutase | Succinyl-CoA ⇌ (R)-methylmalonyl-CoA(5-) | cytoplasm | 5.4.99.2 | g.27487.CDS.2779 or g.27487.CDS.2847 | -
methylmalonyl-CoA epimerase | (R)-methylmalonyl-CoA(5-) ⇌ (S)-methylmalonyl-CoA(5-) | cytoplasm | 5.1.99.1 | g.27487.CDS.1222 | -
S 2 Methyl 3 oxopropanoyl CoA pyruvate carboxyltransferase | (S)-methylmalonyl-CoA(5-) + Pyruvate ⇌ Oxaloacetate + Propanoyl-CoA | cytoplasm | - | g.27487.CDS.2892 | -
Malonyl CoA pyruvate carboxytransferase | Malonyl-CoA + Pyruvate ⇌ Acetyl-CoA + Oxaloacetate | cytoplasm | - | g.27487.CDS.2892 | -
Phosphate acetyltransferase | phosphate + Propanoyl-CoA → CoA + Propanoyl phosphate | cytoplasm | 2.3.1.8 | g.27487.CDS.658 | -
Propionate kinase | ADP + Propanoyl phosphate ⇌ ATP + Propionate | cytoplasm | 2.7.2.1 | g.27487.CDS.31 | -
3-Oxopropanoate:NADP+ oxidoreductase (decarboxylating, CoA-acetylating) | CoA + 3-oxopropanoate + NADP+ ⇌ H+ + Malonyl-CoA + NADPH | cytoplasm | - | g.27487.CDS.2189 | -
2-Oxobutanoate formate lyase | 2-Oxobutanoate + CoA → Formate + Propanoyl-CoA | cytoplasm | 2.3.1.54 | g.27487.CDS.1781 | -

Subsystem: Propanoate metabolism